Menaquinone biosynthesis in Kangiella spongicola

Class: Quinol/quinone metabolism. Proteins placed by automatic annotation (unreviewed entries).

Sub-pathway: menaquinol from 1,4-dihydroxy-2-naphthoate
Step 2 of 2: demethylmenaquinone methyltransferase (EC 2.1.1.163); 2-methoxy-6-polyprenyl-1,4-benzoquinol methylase (EC 2.1.1.201). Genes: ubiE (DL796_02210, A0A318DAM3)
  a 2-demethylmenaquinol + S-adenosyl-L-methionine = a menaquinol + S-adenosyl-L-homocysteine + H(+) [RHEA:42640]
  a 2-methoxy-6-(all-trans-polyprenyl)benzene-1,4-diol + S-adenosyl-L-methionine = a 5-methoxy-2-methyl-3-(all-trans-polyprenyl)benzene-1,4-diol + S-adenosyl-L-homocysteine + H(+) [RHEA:28286]
